# Chromatin organisation > DNA methylation > RNA-directed DNA methylation (RdDM) pathway > downstream SUVH-DNAJ methylation reader complex > methylated DNA binding component SUVH1/3

Organism: Gossypium hirsutum
Source: MapMan bin assignment (PLAZA 5.0)

Genes assigned to this bin (8):
- Gohir.A05G285400
- Gohir.A05G398200
- Gohir.A11G305300
- Gohir.A13G003800
- Gohir.D04G017800
- Gohir.D05G286500
- Gohir.D11G320700
- Gohir.D13G003700

Identifier: 12.5.1.16.1
Parent bin: Chromatin organisation > DNA methylation > RNA-directed DNA methylation (RdDM) pathway > downstream SUVH-DNAJ methylation reader complex
